Target: B4GALT5
Organism: Homo sapiens
Evidence: text mining, prediction, high-throughput screens or automatic expansion of pathway diagrams; not curated as such by hand
Identifier: O43286
Protein name: Beta-1,4-galactosyltransferase 5

Text-mined or predicted regulation:
HIF1A (Hypoxia-inducible factor 1-alpha) regulates transcription of B4GALT5 [ARACNe-GTEx, PAZAR, DoRothEA confidence D; PMID 21447827]
TP53 (Cellular tumor antigen p53) induces transcription of B4GALT5 [ExTRI; PMID 18211920]
Transcription factors without a cited paper, each regulates transcription of B4GALT5: ATF3, BACH2, ELF3, IKZF1, IRF1, JUNB, JUND, MEIS2, NFKB2, NR1H2, PROX1, RBPJ, TBX21, TERF2, ZNF384 [ReMap, DoRothEA confidence D]; CEBPA, CTCF, E2F1, EGR1, ESR1, FOXA1, GATA2, HNF4A, MITF, STAT1, TFAP2C [PAZAR, DoRothEA confidence D]; FOS [JASPAR, PAZAR, ReMap, DoRothEA confidence B]; FOSL1, FOSL2, RELB, STAT3 [ARACNe-GTEx, ReMap, DoRothEA confidence C]; TFAP2A, USF1, USF2 [RegNetwork, TRED, DoRothEA confidence D]